# Bacterial chemotaxis - Rhizobium ruizarguesonis
KEGG pathway rrg02030
Organism: Rhizobium ruizarguesonis (Prokaryotes > Bacteria > Alphaproteobacteria > Rhizobium)
The steps and any description are KEGG's general ones. This genome's genes are matched to them by orthology.
Class: Cellular Processes > Cell motility

Chemotaxis is the process by which cells sense chemical gradients in their environment and then move towards more favorable conditions. In chemotaxis, events at the receptors control autophosphorylation of the CheA histidine kinase, and the phosphohistidine is the substrate for the response regulator CheY, which catalyzes the transfer of the phosphoryl group to a conserved aspartate. The resulting CheY-P can interact with the switch mechanism in the motor. This interaction causes a change in behavior, such as in direction or speed of rotation of flagella.

Interactions and regulation (reference wiring, genes placed by orthology)
  Key: -> activation, -| inhibition, => induced expression, =| repressed expression, --- binding, -+- dissociation, ..> indirect effect, -/- lost interaction, ... state change.
  J3P73_04030 [cheA]/J3P73_20835 [cheA] -> cheY1 group (cheY1, J3P73_04050 [cheY], J3P73_19395 [cheY], J3P73_20840 [cheY]); cheB/J3P73_20800 [cheB] (phosphorylation)
  cheB/J3P73_20800 [cheB] -> J3P73_02435 [mcp] group (J3P73_02435 [mcp], J3P73_02450 [mcp], J3P73_02585 [mcp], J3P73_03380 [mcp], J3P73_04015 [mcp], J3P73_04385 [mcp], J3P73_04390 [mcp], J3P73_05400 [mcp], J3P73_05535 [mcp], J3P73_06005 [mcp], J3P73_07390 [mcp], J3P73_07850 [mcp], J3P73_13655 [mcp], J3P73_14945 [mcp], J3P73_20575 [mcp], J3P73_20815 [mcp], J3P73_20820 [mcp], J3P73_20825 [mcp], J3P73_22710 [mcp], J3P73_24745 [mcp], J3P73_24810 [mcp], J3P73_25480 [mcp], J3P73_27395 [mcp], J3P73_27490 [mcp], J3P73_29790 [mcp], J3P73_32880 [mcp], J3P73_33790 [mcp], J3P73_35255 [mcp], J3P73_25835 [tsr]) (demethylation, inhibition)
  J3P73_02435 [mcp] group -> the complex of J3P73_04035 [cheW] group (J3P73_04035 [cheW], J3P73_16805 [cheW], J3P73_20810 [cheW], J3P73_20830 [cheW], J3P73_22705 [cheW], J3P73_32875 [cheW]) + J3P73_04030 [cheA]/J3P73_20835 [cheA]
  cheY1 group ..> the complex of fliN + J3P73_04105 [fliM] + fliG
  the complex of fliN + J3P73_04105 [fliM] + fliG ..> the complex of motA + J3P73_04210 [motB]/J3P73_20775 [motB]
  cheD -> J3P73_02435 [mcp] group
  cheR/J3P73_20805 [cheR] -> J3P73_02435 [mcp] group (methylation, inhibition)
  J3P73_04020 [cheX] -| cheY1 group (dephosphorylation)
  fliN -| cheY1 group (dephosphorylation)
  D-Ribose -> J3P73_01965 [rbsB] group (J3P73_01965 [rbsB], J3P73_02960 [rbsB], J3P73_05190 [rbsB], J3P73_12455 [rbsB], J3P73_13880 [rbsB], J3P73_19805 [rbsB], J3P73_21580 [rbsB], J3P73_25980 [rbsB], J3P73_29845 [rbsB], J3P73_32475 [rbsB], J3P73_32830 [rbsB], J3P73_33220 [rbsB], J3P73_33395 [rbsB], J3P73_33755 [rbsB], J3P73_33880 [rbsB])
  Dipeptide -> J3P73_04680 [dppA]
  Serine -> J3P73_25835 [tsr]
  J3P73_25835 [tsr] -> the complex of J3P73_04035 [cheW] group + J3P73_04030 [cheA]/J3P73_20835 [cheA]

Genes
  J3P73_02435: methyl-accepting chemotaxis protein [K03406]
  J3P73_02450: globin-coupled sensor protein [K03406]
  J3P73_02585: HAMP domain-containing protein [K03406]
  J3P73_03380: HAMP domain-containing protein [K03406]
  J3P73_04015: globin-coupled sensor protein [K03406]
  J3P73_04385: HAMP domain-containing protein [K03406]
  J3P73_04390: Cache 3/Cache 2 fusion domain-containing protein [K03406]
  J3P73_05400: cache domain-containing protein [K03406]
  J3P73_05535: CHASE3 domain-containing protein [K03406]
  J3P73_06005: MCP four helix bundle domain-containing protein [K03406]
  J3P73_07390: HAMP domain-containing protein [K03406]
  J3P73_07850: methyl-accepting chemotaxis protein [K03406]
  J3P73_13655: HAMP domain-containing protein [K03406]
  J3P73_14945: methyl-accepting chemotaxis protein [K03406]
  J3P73_20575: HAMP domain-containing protein [K03406]
  J3P73_20815: HAMP domain-containing protein [K03406]
  J3P73_20820: HAMP domain-containing protein [K03406]
  J3P73_20825: methyl-accepting chemotaxis protein [K03406]
  J3P73_22710: PAS domain-containing methyl-accepting chemotaxis protein [K03406]
  J3P73_24745: HAMP domain-containing protein [K03406]
  J3P73_24810: PAS domain-containing methyl-accepting chemotaxis protein [K03406]
  J3P73_25480: HAMP domain-containing protein [K03406]
  J3P73_27395: HAMP domain-containing protein [K03406]
  J3P73_27490: MCP four helix bundle domain-containing protein [K03406]
  J3P73_29790: methyl-accepting chemotaxis protein [K03406]
  J3P73_32880: PAS domain-containing methyl-accepting chemotaxis protein [K03406]
  J3P73_33790: MCP four helix bundle domain-containing protein [K03406]
  J3P73_35255: HAMP domain-containing protein [K03406]
  J3P73_25835: methyl-accepting chemotaxis protein [K05874]
  J3P73_01965: sugar ABC transporter substrate-binding protein [K10439]
  J3P73_02960: ABC transporter substrate-binding protein [K10439]
  J3P73_05190: sugar ABC transporter substrate-binding protein [K10439]
  J3P73_12455: sugar-binding protein [K10439]
  J3P73_13880: sugar ABC transporter substrate-binding protein [K10439]
  J3P73_19805: substrate-binding domain-containing protein [K10439]
  J3P73_21580: substrate-binding domain-containing protein [K10439]
  J3P73_25980: ABC transporter substrate-binding protein [K10439]
  J3P73_29845: sugar ABC transporter substrate-binding protein [K10439]
  J3P73_32475: sugar ABC transporter substrate-binding protein [K10439]
  J3P73_32830: substrate-binding domain-containing protein [K10439]
  J3P73_33220: sugar ABC transporter substrate-binding protein [K10439]
  J3P73_33395: substrate-binding domain-containing protein [K10439]
  J3P73_33755: substrate-binding domain-containing protein [K10439]
  J3P73_33880: ABC transporter substrate-binding protein [K10439]
  J3P73_04680: ABC transporter substrate-binding protein [K12368]
  J3P73_04030: chemotaxis protein CheA [K03407; EC 2.7.13.3]
  J3P73_20835: chemotaxis protein CheA [K03407; EC 2.7.13.3]
  J3P73_04035: chemotaxis protein CheW [K03408]
  J3P73_16805: purine-binding chemotaxis protein CheW [K03408]
  J3P73_20810: chemotaxis protein CheW [K03408]
  J3P73_20830: chemotaxis protein CheW [K03408]
  J3P73_22705: purine-binding chemotaxis protein CheW [K03408]
  J3P73_32875: purine-binding chemotaxis protein CheW [K03408]
  cheY1 (J3P73_04025): chemotaxis response regulator CheY1 [K03413]
  J3P73_04050: response regulator [K03413]
  J3P73_19395: response regulator [K03413]
  J3P73_20840: response regulator [K03413]
  J3P73_04020: STAS domain-containing protein [K03409]
  cheB (J3P73_04045): protein-glutamate O-methylesterase CheB [K03412; EC 3.1.1.61, 3.5.1.44]
  J3P73_20800: chemotaxis response regulator protein-glutamate methylesterase [K03412; EC 3.1.1.61, 3.5.1.44]
  cheD (J3P73_04055): chemoreceptor glutamine deamidase CheD [K03411; EC 3.5.1.44]
  cheR (J3P73_04040): protein-glutamate O-methylesterase CheR [K00575; EC 2.1.1.80]
  J3P73_20805: chemotaxis protein CheR [K00575; EC 2.1.1.80]
  fliG (J3P73_04095): flagellar motor switch protein FliG [K02410]
  J3P73_04105: flagellar motor switch protein FliM [K02416]
  fliN (J3P73_04100): flagellar motor switch protein FliN [K02417]
  motA (J3P73_04110): flagellar motor stator protein MotA [K02556]
  J3P73_04210: MotB family protein [K02557]
  J3P73_20775: peptidoglycan -binding protein [K02557]
